Organism: Aspergillus turcosus. Proteins placed by automatic annotation (unreviewed entries).

Sub-pathway: CTP from cytidine
Step 1 of 3: uridine/cytidine kinase (EC 2.7.1.48). Genes: CFD26_107901 (A0A397HBY7)
  cytidine + ATP = CMP + ADP + H(+) [RHEA:24674]
  uridine + ATP = UMP + ADP + H(+) [RHEA:16825]

Pathway: CTP biosynthesis via salvage pathway (pyrimidine metabolism) in Aspergillus turcosus.
